Organism: Trifolium pratense
Source: MapMan bin assignment (PLAZA 5.0)

Component (3):
TPR.G1425, TPR.G19240, TPR.G23594

Component prohibitin (2):
TPR.G12247, TPR.G3050

MapMan bin: Protein homeostasis > proteolysis > metallopeptidase activities > FtsH endopeptidase activities > FtsH mitochondrial protease complexes > FtsH3/10 matrix-AAA protease heterodimers
Identifier: 19.4.5.8.1.2
Parent bin: Protein homeostasis > proteolysis > metallopeptidase activities > FtsH endopeptidase activities > FtsH mitochondrial protease complexes
Child terms with annotated genes: Protein homeostasis > proteolysis > metallopeptidase activities > FtsH endopeptidase activities > FtsH mitochondrial protease complexes > FtsH3/10 matrix-AAA protease heterodimers > component Fts3/10 (3); Protein homeostasis > proteolysis > metallopeptidase activities > FtsH endopeptidase activities > FtsH mitochondrial protease complexes > FtsH3/10 matrix-AAA protease heterodimers > component prohibitin (2)
